Lipid IV(A) biosynthesis in Desulfomarina profundi

Class: Glycolipid biosynthesis. Proteins placed by automatic annotation (unreviewed entries).

Sub-pathway: lipid IV(A) from (3R)-3-hydroxytetradecanoyl-[acyl-carrier-protein] and UDP-N-acetyl-alpha-D-glucosamine
Step 1 of 6: acyl-[acyl-carrier-protein]--UDP-N-acetylglucosamine O-acyltransferase (EC 2.3.1.129). Genes: lpxA (DGMP_12290, A0A8D5FSE4)
  a (3R)-hydroxyacyl-[ACP] + UDP-N-acetyl-alpha-D-glucosamine = a UDP-3-O-[(3R)-3-hydroxyacyl]-N-acetyl-alpha-D-glucosamine + holo-[ACP] [RHEA:67812]
Step 2 of 6: UDP-3-O-acyl-N-acetylglucosamine deacetylase (EC 3.5.1.108). Genes: lpxC (DGMP_15140, A0A8D5FSX8)
  a UDP-3-O-[(3R)-3-hydroxyacyl]-N-acetyl-alpha-D-glucosamine + H2O = a UDP-3-O-[(3R)-3-hydroxyacyl]-alpha-D-glucosamine + acetate [RHEA:67816]
Step 6 of 6: tetraacyldisaccharide 4'-kinase (EC 2.7.1.130). Genes: lpxK (DGMP_15130, A0A8D5FHL0)
  a lipid A disaccharide + ATP = a lipid IVA + ADP + H(+) [RHEA:67840]
